One subsystem of EMBL GEMs Dysgonomonas macrotermitis DSM 27370, a genome-scale metabolic model of Dysgonomonas macrotermitis DSM 27370: 51 reactions and 29 genes.
The model file names no subsystems; reactions are grouped by the subsystem or pathway that their identifiers have in BiGG, VMH, KEGG or MetaCyc, so a group may be only a fragment of its pathway.

1. 2 Phosphoglycolate transport inout via proton symport
   H+ [extracellular space] + 2-Phosphoglycolate [extracellular space] ⇌ 2-Phosphoglycolate [cytosol] + H+ [cytosol]

2. L arabinitol transport via passive diffusion
   L Arabinitol [extracellular space] ⇌ L Arabinitol [cytosol]

3. Adenosine transport in via proton symport
   Adenosine [extracellular space] + H+ [extracellular space] → Adenosine [cytosol] + H+ [cytosol]
   Genes: WP_062177671.1

4. L-arabinose transport via proton symport
   L-Arabinose [extracellular space] + H+ [extracellular space] ⇌ L-Arabinose [cytosol] + H+ [cytosol]
   Genes: WP_062175344.1

5. Calcium efflux  via ABC system, EC 3.6.3, 3.6.3.8
   ATP [cytosol] + Calcium [cytosol] + H2O [cytosol] → ADP [cytosol] + H+ [cytosol] + Phosphate [cytosol] + Calcium [extracellular space]
   Genes: WP_062184496.1

6. Cadmium transport out via ABC system, EC 3.6.3.46
   ATP [cytosol] + Cadmium [cytosol] + H2O [cytosol] → ADP [cytosol] + H+ [cytosol] + Phosphate [cytosol] + Cadmium [extracellular space]
   Genes: WP_087880258.1

7. Cadminum transport out via antiport
   Cadmium [cytosol] + H+ [extracellular space] + Potassium [extracellular space] → H+ [cytosol] + Potassium [cytosol] + Cadmium [extracellular space]
   Genes: WP_062183498.1

8. Choline sulfate transport in via ABC system
   ATP [cytosol] + H2O [cytosol] + Choline sulfate [extracellular space] → ADP [cytosol] + H+ [cytosol] + Phosphate [cytosol] + Choline sulfate [cytosol]

9. Citrate transport in via Ni complex
   Citrate [extracellular space] + H+ [extracellular space] + Nickel [extracellular space] → Citrate [cytosol] + H+ [cytosol] + Nickel [cytosol]

10. Cobalt (Co+2) transport via diffusion (extracellular to cytoplasm)
   Co2+ [cytosol] ⇌ Co2+ [extracellular space]
   Genes: WP_062175660.1

11. Copper export via ATPase, EC 3.6.3.4
   ATP [cytosol] + Cu2+ [cytosol] + H2O [cytosol] → ADP [cytosol] + H+ [cytosol] + Phosphate [cytosol] + Cu2+ [extracellular space]
   Genes: WP_062177829.1

12. Cytidine transport in via proton symport
   Cytidine [extracellular space] + H+ [extracellular space] → Cytidine [cytosol] + H+ [cytosol]
   Genes: WP_062177671.1

13. Diacetyl transport out via proton antiport
   H+ [extracellular space] + Diacetyl [cytosol] → H+ [cytosol] + Diacetyl [extracellular space]

14. Dodecanoate transport via proton symport
   Dodecanoate (n-C12:0) [periplasm] + H+ [periplasm] → Dodecanoate (n-C12:0) [cytosol] + H+ [cytosol]

15. Dextrin transport in via proton symport
   H+ [extracellular space] + Dextrin [extracellular space] → H+ [cytosol] + Dextrin [cytosol]

16. Iron (II) transport via ABC system
   ATP [cytosol] + H2O [cytosol] + Fe2+ [extracellular space] → ADP [cytosol] + Fe2+ [cytosol] + H+ [cytosol] + Phosphate [cytosol]
   Genes: WP_062177756.1 or WP_062180634.1

17. Formate transport in via proton symport
   Formate [extracellular space] + H+ [extracellular space] → Formate [cytosol] + H+ [cytosol]
   Genes: WP_062177246.1

18. D galactose transport in via proton symport
   D-Galactose [extracellular space] + H+ [extracellular space] → D-Galactose [cytosol] + H+ [cytosol]
   Genes: WP_062179656.1 or WP_073357324.1

19. Galactitol transport via PEP:Pyr PTS
   Phosphoenolpyruvate [cytosol] + Galactitol [extracellular space] → Galactitol 1-phosphate [cytosol] + Pyruvate [cytosol]

20. D-galacturonate transport via proton symport, reversible
   D-Galacturonate [extracellular space] + H+ [extracellular space] ⇌ D-Galacturonate [cytosol] + H+ [cytosol]
   Genes: WP_062184754.1

21. D-gluconate transport via proton symport, reversible
   D-Gluconate [extracellular space] + H+ [extracellular space] ⇌ D-Gluconate [cytosol] + H+ [cytosol]
   Genes: WP_062178127.1

22. D-glucuronate transport via proton symport, reversible
   D-Glucuronate [extracellular space] + H+ [extracellular space] ⇌ D-Glucuronate [cytosol] + H+ [cytosol]
   Genes: WP_062184754.1

23. Glucan transport via ATP transporter
   ATP [cytosol] + H2O [cytosol] + Beta-1,3/1,4-glucan (Barley, n=6, Glc beta1->3,4 Glc) [extracellular space] → ADP [cytosol] + H+ [cytosol] + Phosphate [cytosol] + Beta-1,3/1,4-glucan (Barley, n=6, Glc beta1->3,4 Glc) [cytosol]

24. Glucan transport via ATP transporter
   ATP [cytosol] + H2O [cytosol] + Beta-1,3/1,4-glucan (Barley, n=4, Glc beta1->3,4 Glc) [extracellular space] → ADP [cytosol] + H+ [cytosol] + Phosphate [cytosol] + Beta-1,3/1,4-glucan (Barley, n=4, Glc beta1->3,4 Glc) [cytosol]

25. Hexadecanoate transport via proton symport
   H+ [periplasm] + Hexadecanoate (n-C16:0) [periplasm] → H+ [cytosol] + Hexadecanoate (n-C16:0) [cytosol]

26. Inosine transport in via proton symport
   H+ [extracellular space] + Inosine [extracellular space] → H+ [cytosol] + Inosine [cytosol]
   Genes: WP_062177671.1

27. Potassium ABC transporter, EC 3.6.3.12
   ATP [cytosol] + H2O [cytosol] + Potassium [extracellular space] → ADP [cytosol] + H+ [cytosol] + Potassium [cytosol] + Phosphate [cytosol]
   Genes: WP_062176457.1 and WP_073357286.1 and WP_087880233.1

28. Laminoribiose transport via ABC-transporter
   ATP [cytosol] + H2O [cytosol] + Laminaribiose [extracellular space] → ADP [cytosol] + H+ [cytosol] + Phosphate [cytosol] + Laminaribiose [cytosol]

29. MALTHPabc
   ATP [cytosol] + H2O [cytosol] + Maltoheptaose [extracellular space] → ADP [cytosol] + H+ [cytosol] + Maltoheptaose [cytosol] + Phosphate [cytosol]

30. Mannotetraose transport via ABC transporter
   ATP [cytosol] + H2O [cytosol] + Mannotetraose [extracellular space] → ADP [cytosol] + H+ [cytosol] + Phosphate [cytosol] + Mannotetraose [cytosol]

31. L-methionine transport via ABC system
   ATP [cytosol] + H2O [cytosol] + L-Methionine [extracellular space] → ADP [cytosol] + H+ [cytosol] + L-Methionine [cytosol] + Phosphate [cytosol]
   Genes: WP_062175655.1 and WP_062175656.1 and WP_062175657.1

32. Magnesium transport in/out via permease (no H+)
   Magnesium [extracellular space] → Magnesium [cytosol]
   Genes: WP_062175660.1 or WP_062179968.1

33. Manganese transport via ABC system, EC 3.6.3.35
   ATP [cytosol] + H2O [cytosol] + Mn2+ [extracellular space] → ADP [cytosol] + H+ [cytosol] + Mn2+ [cytosol] + Phosphate [cytosol]
   Genes: WP_062175588.1 and WP_062184889.1 and WP_062184892.1

34. Manganese transport in via proton symport
   H+ [extracellular space] + Mn2+ [extracellular space] → H+ [cytosol] + Mn2+ [cytosol]
   Genes: WP_082141858.1

35. O-antigen unit (O5) translocase
   H+ [periplasm] + Undecaprenyl diphosphate galactose-rhamnose-mannose-abequose-acetyl [cytosol] → H+ [cytosol] + Undecaprenyl diphosphate galactose-rhamnose-mannose-abequose-acetyl [periplasm]

36. O-antigen unit (O5) translocase
   Undecaprenyl diphosphate galactose-rhamnose-mannose-abequose-acetyl [periplasm] → Undecaprenyl diphosphate galactose-rhamnose-mannose-abequose-acetyl [extracellular space]

37. Pdima translocase
   Phthiocerol dimycocerosate A (Mtb) [cytosol] → Phthiocerol dimycocerosate A (Mtb) [extracellular space]

38. Raffinose transport in via proton symport
   H+ [extracellular space] + Raffinose [extracellular space] → H+ [cytosol] + Raffinose [cytosol]

39. Sulfate transport in via proton symport
   H+ [extracellular space] + Sulfate [extracellular space] → H+ [cytosol] + Sulfate [cytosol]
   Genes: WP_062178321.1

40. Thiamine transport via ABC system
   ATP [cytosol] + H2O [cytosol] + Thiamin [extracellular space] → ADP [cytosol] + H+ [cytosol] + Phosphate [cytosol] + Thiamin [cytosol]

41. Thymidine transport in via proton symport
   H+ [extracellular space] + Thymidine [extracellular space] → H+ [cytosol] + Thymidine [cytosol]
   Genes: WP_062177671.1

42. Trehalose transport via PEP:Pyr PTS, EC 2.7.1.69
   Phosphoenolpyruvate [cytosol] + Trehalose [extracellular space] → Pyruvate [cytosol] + Alpha,alpha'-Trehalose 6-phosphate [cytosol]

43. Tetradecanoate transport via proton symport
   H+ [periplasm] + Tetradecanoate (n-C14:0) [periplasm] → H+ [cytosol] + Tetradecanoate (n-C14:0) [cytosol]

44. Uracil transport in via proton symport
   H+ [extracellular space] + Uracil [extracellular space] → H+ [cytosol] + Uracil [cytosol]
   Genes: WP_062182532.1

45. Xanthine transport in via proton symport
   H+ [extracellular space] + Xanthine [extracellular space] → H+ [cytosol] + Xanthine [cytosol]
   Genes: WP_062183321.1

46. Xylotriose ABC transport
   ATP [cytosol] + H2O [cytosol] + Xylotriose [extracellular space] → ADP [cytosol] + H+ [cytosol] + Phosphate [cytosol] + Xylotriose [cytosol]

47. Oligo-xylan ABC transport
   ATP [cytosol] + H2O [cytosol] + Xylan (4 backbone units, 1 glcur side chain) [extracellular space] → ADP [cytosol] + H+ [cytosol] + Phosphate [cytosol] + Xylan (4 backbone units, 1 glcur side chain) [cytosol]

48. Xylobiose ABC transport
   ATP [cytosol] + H2O [cytosol] + Xylobiose [extracellular space] → ADP [cytosol] + H+ [cytosol] + Phosphate [cytosol] + Xylobiose [cytosol]

49. D-xylose transport in via proton symport
   H+ [extracellular space] + D-Xylose [extracellular space] → H+ [cytosol] + D-Xylose [cytosol]
   Genes: WP_062181061.1

50. Zinc transport out via antiport
   Zinc [cytosol] + H+ [extracellular space] + Potassium [extracellular space] → H+ [cytosol] + Potassium [cytosol] + Zinc [extracellular space]
   Genes: WP_062183498.1

51. Zinc transport via ABC system, EC 3.6.3.5
   ATP [cytosol] + H2O [cytosol] + Zinc [extracellular space] → ADP [cytosol] + H+ [cytosol] + Phosphate [cytosol] + Zinc [cytosol]
   Genes: WP_062175588.1 and WP_062184889.1 and WP_062184892.1

Genes: WP_062177671.1, WP_062175344.1, WP_062184496.1, WP_087880258.1, WP_062183498.1, WP_062175660.1, WP_062177829.1, WP_062177756.1, WP_062180634.1, WP_062177246.1, WP_062179656.1, WP_073357324.1, WP_062184754.1, WP_062178127.1, WP_062176457.1, WP_073357286.1, WP_087880233.1, WP_062175655.1, WP_062175656.1, WP_062175657.1, WP_062179968.1, WP_062175588.1, WP_062184889.1, WP_062184892.1, WP_082141858.1, WP_062178321.1, WP_062182532.1, WP_062183321.1, WP_062181061.1

Subsystem: Transport